CTP biosynthesis via de novo pathway in Acinetobacter nectaris CIP 110549

Class: Pyrimidine metabolism. Proteins placed by automatic annotation (unreviewed entries).

Sub-pathway: UDP from UMP (UMPK route)
Step 1 of 1: UMP kinase (EC 2.7.4.22). Genes: pyrH (P256_00354, V2TSQ8)
  UMP + ATP = UDP + ADP [RHEA:24400]

Sub-pathway: CTP from UDP
Step 2 of 2: CTP synthase (glutamine hydrolyzing) (EC 6.3.4.2). Genes: pyrG (P256_00866, V2UYN6)
  UTP + L-glutamine + ATP + H2O = CTP + L-glutamate + ADP + phosphate + 2 H(+) [RHEA:26426]
  UTP + NH4(+) + ATP = CTP + ADP + phosphate + 2 H(+) [RHEA:16597]
  L-glutamine + H2O = L-glutamate + NH4(+) [RHEA:15889]
